Organism: Mycobacterium paraseoulense. Proteins placed by automatic annotation (unreviewed entries).

Member: 5-amino-6-(D-ribitylamino)uracil--L-tyrosine 4-hydroxyphenyl transferase (EC 2.5.1.147); 7,8-didemethyl-8-hydroxy-5-deazariboflavin synthase (EC 4.3.1.32). Genes: fbiC (BST39_12945, A0A1X0IAK5)
  5-amino-6-(D-ribitylamino)uracil + L-tyrosine + S-adenosyl-L-methionine = 5-amino-5-(4-hydroxybenzyl)-6-(D-ribitylimino)-5,6-dihydrouracil + 2-iminoacetate + 5'-deoxyadenosine + L-methionine + H(+) [RHEA:55200]
  5-amino-5-(4-hydroxybenzyl)-6-(D-ribitylimino)-5,6-dihydrouracil + S-adenosyl-L-methionine = 7,8-didemethyl-8-hydroxy-5-deazariboflavin + 5'-deoxyadenosine + L-methionine + NH4(+) + H(+) [RHEA:55204]

Pathway: coenzyme F0 biosynthesis (cofactor biosynthesis) in Mycobacterium paraseoulense.
